Gut microbiome atlas model msp_0018: Lysine degradation
Organism: Eisenbergiella massiliensis (metagenomic species pangenome msp_0018)
6 reactions.
The model file names no subsystems; reactions are grouped by the subsystem or pathway that their identifiers have in BiGG, VMH, KEGG or MetaCyc, so a group may be only a fragment of its pathway.

- L-Lysine <=> L-beta-Lysine in the cytosol. L-Lysine 2,3-aminomutase (EC 5.4.3.2), no gene assigned.
- L-Lysine + H+ => CO2 + Cadaverine in the cytosol. L-Lysine carboxy-lyase (EC 4.1.1.18), no gene assigned.
- Butyryl-CoA + Acetoacetate <=> Butyrate + Acetoacetyl-CoA in the cytosol. Butanoyl-CoA:acetoacetate CoA-transferase (EC 2.8.3.9), no gene assigned.
- H2O + NAD + 4-Trimethylammoniobutanal => NADH + 2 H+ + gamma-butyrobetaine in the cytosol. 4-Trimethylammoniobutanal:NAD+ 1-oxidoreductase (EC 1.2.1.3, 1.2.1.47), no gene assigned.
- Glycine + 4-Trimethylammoniobutanal <=> 3-Hydroxy-N6,N6,N6-trimethyl-L-lysine in the cytosol. 5,10-Methylenetetrahydrofolate:glycine hydroxymethyltransferase (EC 2.1.2.1, 4.1.2.-), no gene assigned.
- D-Lysine + 2-Oxo acid <=> H+ + 2-Oxo-6-aminocaproate + D-Amino acid in the cytosol. D-Lysine:2-oxocarboxylate aminotransferase (EC 2.6.1.21), no gene assigned.